PpGpp biosynthesis in Phytopseudomonas flavescens

Class: Purine metabolism. Proteins placed by automatic annotation (unreviewed entries).

Sub-pathway: ppGpp from GDP
Step 1 of 1: guanosine-3',5'-bis(diphosphate) 3'-diphosphatase (EC 3.1.7.2). Genes: FHR27_004538 (A0A7Y9XR67)
  guanosine 3',5'-bis(diphosphate) + H2O = GDP + diphosphate + H(+) [RHEA:14253]
